Lipopolysaccharide biosynthesis in Limnohabitans planktonicus II-D5

Class: Bacterial outer membrane biogenesis. Proteins placed by automatic annotation (unreviewed entries).

Member: 3-deoxy-8-phosphooctulonate synthase (EC 2.5.1.55). Genes: kdsA (H663_003725, A0A2T7UHE2)
  D-arabinose 5-phosphate + phosphoenolpyruvate + H2O = 3-deoxy-alpha-D-manno-2-octulosonate-8-phosphate + phosphate [RHEA:14053]
